MapMan bin: Protein homeostasis > proteolysis > serine-type peptidase activities
Species: Oryza alta
Database: MapMan bin assignment (PLAZA 5.0)
Identifier: 19.4.2
Parent bin: Protein homeostasis > proteolysis
Child terms with annotated genes: Protein homeostasis > proteolysis > serine-type peptidase activities > S8-class protease (subtilisin) families (43); Protein homeostasis > proteolysis > serine-type peptidase activities > S9-class plastidial glutamyl peptidase (CGEP) (4); Protein homeostasis > proteolysis > serine-type peptidase activities > S10-class serine carboxypeptidase (SCPL) (105); Protein homeostasis > proteolysis > serine-type peptidase activities > S1-class protease (Deg) (20); Protein homeostasis > proteolysis > serine-type peptidase activities > S16-class protease (LON) (21); Protein homeostasis > proteolysis > serine-type peptidase activities > S49-class plastidial protease (SppA) (3); Protein homeostasis > proteolysis > serine-type peptidase activities > S54-class protease (RBL)) (35); Protein homeostasis > proteolysis > serine-type peptidase activities > S28-class serine carboxypeptidase (10); Protein homeostasis > proteolysis > serine-type peptidase activities > mitochondrion Clp-type protease complex (13); Protein homeostasis > proteolysis > serine-type peptidase activities > chloroplast Clp-type protease complex (28)

Protein homeostasis > proteolysis > serine-type peptidase activities > S8-class protease (subtilisin) families (43):
- GWHGAZTO000454
- GWHGAZTO000591
- GWHGAZTO001458
- GWHGAZTO004847
- GWHGAZTO005259
- GWHGAZTO006165
- GWHGAZTO006166
- GWHGAZTO008363
- GWHGAZTO017017
- GWHGAZTO019946
- GWHGAZTO021094
- GWHGAZTO022077
- GWHGAZTO022210
- GWHGAZTO023028
- GWHGAZTO025394
- GWHGAZTO026805
- GWHGAZTO030729
- GWHGAZTO031010
- GWHGAZTO035023
- GWHGAZTO037076
- GWHGAZTO043182
- GWHGAZTO048789
- GWHGAZTO051571
- GWHGAZTO051959
- GWHGAZTO056956
- GWHGAZTO057190
- GWHGAZTO057610
- GWHGAZTO058479
- GWHGAZTO060713
- GWHGAZTO068750
- GWHGAZTO071608
- GWHGAZTO072715
- GWHGAZTO073510
- GWHGAZTO076702
- GWHGAZTO080685
- GWHGAZTO083935
- GWHGAZTO085935
- GWHGAZTO089112
- GWHGAZTO094548
- GWHGAZTO095381
- GWHGAZTO097997
- GWHGAZTO098386
- GWHGAZTO098810

Protein homeostasis > proteolysis > serine-type peptidase activities > S9-class plastidial glutamyl peptidase (CGEP) (4):
GWHGAZTO093154 GWHGAZTO023652 GWHGAZTO073833 GWHGAZTO081313

Protein homeostasis > proteolysis > serine-type peptidase activities > S10-class serine carboxypeptidase (SCPL) (105):
GWHGAZTO073261, GWHGAZTO051810, GWHGAZTO011884, GWHGAZTO029306, GWHGAZTO024351, GWHGAZTO011674, GWHGAZTO076407, GWHGAZTO002447, GWHGAZTO010929, GWHGAZTO064219, GWHGAZTO086107, GWHGAZTO074477, GWHGAZTO069849, GWHGAZTO024349, GWHGAZTO019670, GWHGAZTO074533, GWHGAZTO010930, GWHGAZTO024426, GWHGAZTO026522, GWHGAZTO015616, GWHGAZTO063739, GWHGAZTO059556, GWHGAZTO024350, GWHGAZTO098213, GWHGAZTO063718,
GWHGAZTO028969, GWHGAZTO063170, GWHGAZTO009612, GWHGAZTO076406, GWHGAZTO058240, GWHGAZTO054844, GWHGAZTO024348, GWHGAZTO028042, GWHGAZTO082621, GWHGAZTO078582, GWHGAZTO061896, GWHGAZTO026523, GWHGAZTO054846, GWHGAZTO056305, GWHGAZTO037265, GWHGAZTO030566, GWHGAZTO051809, GWHGAZTO000903, GWHGAZTO096351, GWHGAZTO058141, GWHGAZTO069867, GWHGAZTO041146, GWHGAZTO002446, GWHGAZTO092886, GWHGAZTO043810,
GWHGAZTO033623, GWHGAZTO082620, GWHGAZTO071334, GWHGAZTO068000, GWHGAZTO011663, GWHGAZTO072839, GWHGAZTO005810, GWHGAZTO091369, GWHGAZTO066162, GWHGAZTO011887, GWHGAZTO049780, GWHGAZTO077912, GWHGAZTO084229, GWHGAZTO028043, GWHGAZTO011655, GWHGAZTO003969, GWHGAZTO085289, GWHGAZTO027801, GWHGAZTO024420, GWHGAZTO081885, GWHGAZTO016229, GWHGAZTO089349, GWHGAZTO074539, GWHGAZTO074540, GWHGAZTO080223,
GWHGAZTO036392, GWHGAZTO014059, GWHGAZTO067473, GWHGAZTO018359, GWHGAZTO032846, GWHGAZTO071333, GWHGAZTO073260, GWHGAZTO012197, GWHGAZTO011689, GWHGAZTO053342, GWHGAZTO080222, GWHGAZTO022548, GWHGAZTO074478, GWHGAZTO021230, GWHGAZTO007233, GWHGAZTO026524, GWHGAZTO092885, GWHGAZTO063903, GWHGAZTO011886, GWHGAZTO082619, GWHGAZTO085287, GWHGAZTO063738, GWHGAZTO078986, GWHGAZTO063737, GWHGAZTO048478,
GWHGAZTO045404, GWHGAZTO071335, GWHGAZTO071814, GWHGAZTO036390, GWHGAZTO011690

Protein homeostasis > proteolysis > serine-type peptidase activities > S1-class protease (Deg) (20):
- GWHGAZTO011131
- GWHGAZTO015909
- GWHGAZTO020396
- GWHGAZTO020727
- GWHGAZTO029916
- GWHGAZTO032730
- GWHGAZTO034869
- GWHGAZTO035565
- GWHGAZTO036242
- GWHGAZTO037701
- GWHGAZTO062996
- GWHGAZTO067729
- GWHGAZTO072038
- GWHGAZTO072351
- GWHGAZTO079609
- GWHGAZTO081772
- GWHGAZTO083777
- GWHGAZTO084478
- GWHGAZTO085163
- GWHGAZTO086545

Protein homeostasis > proteolysis > serine-type peptidase activities > S16-class protease (LON) (21):
GWHGAZTO005004, GWHGAZTO010969, GWHGAZTO023646, GWHGAZTO024566, GWHGAZTO024907, GWHGAZTO024908, GWHGAZTO035785, GWHGAZTO044099, GWHGAZTO052449, GWHGAZTO057323, GWHGAZTO063136, GWHGAZTO063137, GWHGAZTO073826, GWHGAZTO074676, GWHGAZTO074963, GWHGAZTO081312, GWHGAZTO084713, GWHGAZTO084714, GWHGAZTO091611, GWHGAZTO093153, GWHGAZTO098835

Protein homeostasis > proteolysis > serine-type peptidase activities > S49-class plastidial protease (SppA) (3):
GWHGAZTO020569, GWHGAZTO072204, GWHGAZTO072205

Protein homeostasis > proteolysis > serine-type peptidase activities > S54-class protease (RBL)) (35):
- GWHGAZTO000146
- GWHGAZTO005202
- GWHGAZTO005560
- GWHGAZTO006405
- GWHGAZTO009433
- GWHGAZTO013213
- GWHGAZTO018111
- GWHGAZTO021790
- GWHGAZTO024112
- GWHGAZTO025777
- GWHGAZTO027741
- GWHGAZTO033336
- GWHGAZTO040048
- GWHGAZTO040183
- GWHGAZTO041241
- GWHGAZTO045380
- GWHGAZTO049640
- GWHGAZTO052370
- GWHGAZTO053267
- GWHGAZTO054364
- GWHGAZTO054520
- GWHGAZTO057543
- GWHGAZTO057899
- GWHGAZTO058742
- GWHGAZTO061752
- GWHGAZTO065215
- GWHGAZTO074280
- GWHGAZTO075715
- GWHGAZTO077619
- GWHGAZTO080640
- GWHGAZTO080641
- GWHGAZTO082400
- GWHGAZTO092867
- GWHGAZTO096217
- GWHGAZTO098767

Protein homeostasis > proteolysis > serine-type peptidase activities > S28-class serine carboxypeptidase (10):
GWHGAZTO005241 GWHGAZTO009349 GWHGAZTO009352 GWHGAZTO010521 GWHGAZTO039833 GWHGAZTO057590 GWHGAZTO061662 GWHGAZTO061664 GWHGAZTO062711 GWHGAZTO088596

Protein homeostasis > proteolysis > serine-type peptidase activities > mitochondrion Clp-type protease complex (13):
GWHGAZTO084822, GWHGAZTO019090, GWHGAZTO084821, GWHGAZTO084823, GWHGAZTO035888, GWHGAZTO006337, GWHGAZTO070703, GWHGAZTO069446, GWHGAZTO058667, GWHGAZTO017812, GWHGAZTO036825, GWHGAZTO006336, GWHGAZTO085710

Protein homeostasis > proteolysis > serine-type peptidase activities > chloroplast Clp-type protease complex (28):
GWHGAZTO001515 GWHGAZTO002953 GWHGAZTO005219 GWHGAZTO010016 GWHGAZTO011261 GWHGAZTO014177 GWHGAZTO018775 GWHGAZTO023075 GWHGAZTO023988 GWHGAZTO024579 GWHGAZTO029309 GWHGAZTO029382 GWHGAZTO036478 GWHGAZTO040166 GWHGAZTO048616 GWHGAZTO054390 GWHGAZTO055355 GWHGAZTO063353 GWHGAZTO063361 GWHGAZTO066027 GWHGAZTO070393 GWHGAZTO073846 GWHGAZTO074154 GWHGAZTO074695 GWHGAZTO078988
GWHGAZTO079069 GWHGAZTO085377 GWHGAZTO095219
